Organism: Massilia glaciei. Proteins placed by automatic annotation (unreviewed entries).

Other members. Genes: C7C56_001260 (A0A2U2I792)

Pathway: L-methionine biosynthesis via salvage pathway (amino-acid biosynthesis) in Massilia glaciei.
